One subsystem of EMBL GEMs Noviherbaspirillum autotrophicum TSA66, a genome-scale metabolic model of Noviherbaspirillum autotrophicum TSA66: 12 reactions and 19 genes.
The model file names no subsystems; reactions are grouped by the subsystem or pathway that their identifiers have in BiGG, VMH, KEGG or MetaCyc, so a group may be only a fragment of its pathway.

- Cys-Gly + H2O -> L-Cysteine + Glycine in the cytosol. Alanyl aminopeptidase (cys-gly) (EC 3.4.13.18), encoded by WP_040039705.1 or WP_040039948.1 or WP_040041019.1.
- L-Cysteine + H2O -> Hydrogen sulfide + Ammonium + Pyruvate in the cytosol. Cysteine Desulfhydrase (EC 4.4.1.8), encoded by WP_040041296.1.
- O-Acetyl-L-serine + Hydrogen sulfide -> Acetate + L-Cysteine + H+ in the cytosol. Cysteine synthase (EC 2.5.1.65), encoded by WP_040038995.1 or WP_040040922.1 or WP_040042864.1.
- L-Cysteine -> L-Alanine + Sulfur in the cytosol. Cysteine desulfurase, encoded by WP_040039705.1.
- ATP + GTP + H2O + Sulfate -> Adenosine 5'-phosphosulfate + GDP + Phosphate + Diphosphate in the cytosol. Sulfate adenyltransferase (EC 2.7.7.4), encoded by WP_040038612.1 or (WP_040041024.1 and WP_040041025.1).
- Adenosine 5'-phosphosulfate + ATP -> ADP + H+ + 3'-Phosphoadenylyl sulfate in the cytosol. Adenylyl-sulfate kinase (EC 2.7.1.25), encoded by WP_040039590.1 or (WP_040041024.1 and WP_040041025.1).
- 3'-Phosphoadenylyl sulfate + Reduced thioredoxin -> 2 H+ + Adenosine 3',5'-bisphosphate + Sulfite + Oxidized thioredoxin in the cytosol. Phosphoadenylyl-sulfate reductase (thioredoxin) (EC 1.8.4.8), encoded by WP_040039314.1 or WP_040040759.1.
- H2O + Adenosine 3',5'-bisphosphate -> AMP + Phosphate in the cytosol. 3',5'-bisphosphate nucleotidase (EC 3.1.3.7), no gene assigned.
- Glutaredoxin (reduced) + 3'-Phosphoadenylyl sulfate -> Glutaredoxin (oxidized) + 2 H+ + Adenosine 3',5'-bisphosphate + Sulfite in the cytosol. Phosphoadenylyl-sulfate reductase (glutaredoxin) (EC 1.8.4.8), encoded by WP_040039276.1 or WP_040041608.1.
- Acetyl-CoA + L-Serine <-> O-Acetyl-L-serine + Coenzyme A in the cytosol. Serine O-acetyltransferase (EC 2.3.1.30), encoded by WP_040038461.1 or WP_040040872.1 or WP_094299081.1.
- O-Acetyl-L-serine + Thiosulfate -> Acetate + S-Sulfo-L-cysteine in the cytosol. O-acetyl-L-serine sulfhydrylase (EC 2.5.1.47), encoded by WP_040040825.1 or WP_040042864.1.
- 2 Reduced glutathione + S-Sulfo-L-cysteine -> L-Cysteine + Oxidized glutathione + H+ + Sulfite in the cytosol. S-sulfo-L-cysteine sulfite lyase, no gene assigned.

Subsystem: Cysteine Metabolism